Organism: Cynara cardunculus var. scolymus

Inferred computationally, by protein orthology, from the curated rice pathway; names of forms and residue numbers follow that pathway's proteins.

Steps (the source gives no order; links and order are inferred where one step's product is used by another):

(1) Localization of GRF10
Inputs: Ccrd_007945 [cytosol]
Outputs: Ccrd_007945 [nucleoplasm]
Leads to: step 2

(2) GRF10:GIF1 complex formation
Inputs: Homologues of GIF1 + Ccrd_007945
Outputs: GRF10:GIF1 complex
Compartment: nucleoplasm
Where:
  Homologues of GIF1 = any of Ccrd_003614, Ccrd_015421, Ccrd_016531
  GRF10:GIF1 complex = complex of Homologues of GIF1, Ccrd_007945

(3) Localization of GRF6
Inputs: Homologues of GRF6 [cytosol]
Outputs: Homologues of GRF6 [nucleoplasm]
Where:
  Homologues of GRF6 = any of Ccrd_023039, Ccrd_005525
Leads to: step 4

(4) GRF6:GIF1 complex formation
Inputs: Homologues of GIF1 + Homologues of GRF6
Outputs: GRF6:GIF1 complex
Compartment: nucleoplasm
Where:
  GRF6:GIF1 complex = complex of Homologues of GIF1, Homologues of GRF6

(5) Localization of IDS1
Inputs: Ccrd_012088 [cytosol]
Outputs: Ccrd_012088 [nucleoplasm]
Leads to: step 7, step 8

(6) Localization of SNB
Inputs: Ccrd_012088 [cytosol]
Outputs: Ccrd_012088 [nucleoplasm]
Leads to: step 7, step 8

(7) IDS1:ASP1 complex formation
Inputs: Ccrd_006355 + Ccrd_012088
Outputs: IDS1:ASP1 complex
Compartment: nucleoplasm
Where:
  IDS1:ASP1 complex = complex of Ccrd_006355, Ccrd_012088

(8) SNB:ASP1 complex formation
Inputs: Ccrd_006355 + Ccrd_012088
Outputs: IDS1:ASP1 complex
Compartment: nucleoplasm

(9) Localization of GAMYB
Inputs: Ccrd_013621 [cytosol]
Outputs: Ccrd_013621 [nucleoplasm]

(10) Conversion of inactive cytokinin to active cytokinin
Inputs: H2O + 9-ribosyl-trans-zeatin 5'-phosphate [cytosol]
Outputs: trans-zeatin [cytosol] + D-ribose 5-phosphate [cytosol]
Enzyme or catalyst: Ccrd_007393 [cytosol], hydrolase activity, hydrolyzing N-glycosyl compounds (EC 3.2.2)
Where:
  D-ribose 5-phosphate = D-ribofuranose 5-phosphate(2-)

(11) Localization of TIR1
Inputs: Homologues of TIR1 [cytosol]
Outputs: Homologues of TIR1 [nucleoplasm]
Where:
  Homologues of TIR1 = any of Ccrd_003491, Ccrd_003492, Ccrd_009117, Ccrd_017709

Members (14): Ccrd_003491, Ccrd_003492, Ccrd_003614, Ccrd_005525, Ccrd_006355, Ccrd_007393, Ccrd_007945, Ccrd_009117, Ccrd_012088, Ccrd_013621, Ccrd_015421, Ccrd_016531, Ccrd_017709, Ccrd_023039

Name of the pathway: Reproductive meristem phase change
Plant Reactome R-CCD-9608575; GO: vegetative to reproductive phase transition of meristem (GO:0010228)

Part of: Reproductive structure development